A KEGG organism pathway
Organism: Squalius cephalus (European chub)
Projected from a reference pathway through KEGG orthologs, so not all of it need apply to this organism.
Only part of this genome's gene assignments is listed here.

[Reaction sequence 1 (genes listed for only part of it)]
1. Propanoyl-CoA <=> Propenoyl-CoA. Propanoyl-CoA + Oxygen <=> Propenoyl-CoA + Hydrogen peroxide (R12356, EC 1.3.3.6). Catalysed by acyl-CoA oxidase: acox3 (307155809), acox1 (307166196).
2. Propenoyl-CoA <=> 3-Hydroxypropionyl-CoA. 3-Hydroxypropionyl-CoA <=> Propenoyl-CoA + H2O (R03045, EC 4.2.1.17). Catalysed by enoyl-CoA hydratase: echs1 (307149049); enoyl-CoA hydratase / 3-hydroxyacyl-CoA dehydrogenase / 3,2-trans-enoyl-CoA isomerase: ehhadh (307164197); enoyl-CoA hydratase / long-chain 3-hydroxyacyl-CoA dehydrogenase: hadhab (307147847), hadhaa (307169024).
3. 3-Hydroxypropionyl-CoA <=> 3-Hydroxypropanoate. 3-Hydroxypropanoate + CoA <=> 3-Hydroxypropionyl-CoA + H2O (R03158, EC 3.1.2.4). Catalysed by 3-hydroxyisobutyryl-CoA hydrolase: hibch (307164221).
4. 3-Hydroxypropanoate <=> 3-Oxopropanoate. Reaction R01608.
5. 3-Oxopropanoate => Acetyl-CoA. Reaction R00705 or R00706.

[Further reactions]
* L-Aspartate => beta-Alanine. L-Aspartate <=> beta-Alanine + CO2 (R00489, EC 4.1.1.15). Catalysed by glutamate decarboxylase: gad2 (307153966), gad3 (307162225), gad1a (307164464), gad1b (307165271).
* Malonyl-CoA => Acetyl-CoA. Malonyl-CoA <=> Acetyl-CoA + CO2 (R00233, EC 4.1.1.9). Catalysed by malonyl-CoA decarboxylase: mlycd (307159800).
* 5,6-Dihydrouracil <=> Uracil. 5,6-Dihydrouracil + NADP+ <=> Uracil + NADPH + H+ (R00978, EC 1.3.1.2). Catalysed by dihydropyrimidine dehydrogenase (NADP+): dpyda (307153744), dpydb (307161709).
* 3-Ureidopropionate <=> beta-Alanine. 3-Ureidopropionate + H2O <=> beta-Alanine + CO2 + Ammonia (R00905, EC 3.5.1.6). Catalysed by beta-ureidopropionase: upb1 (307174160).
* 3-Aminopropanal => beta-Alanine. 3-Aminopropanal + NAD+ + H2O <=> beta-Alanine + NADH + H+ (R00904, EC 1.2.1.3). Catalysed by aldehyde dehydrogenase family 9 member A1: aldh9a1b (307161120), aldh9a1a.1 (307173694).
* 4-Aminobutyraldehyde => 4-Aminobutanoate. 4-Aminobutyraldehyde + NAD+ + H2O <=> 4-Aminobutanoate + NADH + H+ (R02549, EC 1.2.1.3). Catalysed by aldehyde dehydrogenase family 9 member A1: aldh9a1b, aldh9a1a.1.
* 1,3-Diaminopropane => 3-Aminopropanal. 1,3-Diaminopropane + Oxygen + H2O <=> 3-Aminopropanal + Ammonia + Hydrogen peroxide (R03139, EC 1.4.3.21). Catalysed by primary-amine oxidase: aoc2 (307160984).

The pathway described above: beta-Alanine metabolism - Squalius cephalus (European chub)
KEGG pathway scep00410
Class: Metabolism > Metabolism of other amino acids
